Protein homeostasis > proteolysis > metallopeptidase activities > aminopeptidase activities > M1-class neutral/aromatic-hydroxyl amino acid aminopeptidase
Lactuca sativa, MapMan bin assignment (PLAZA 5.0)

Identifier: 19.4.5.6.5
Parent bin: Protein homeostasis > proteolysis > metallopeptidase activities > aminopeptidase activities

Genes assigned to this bin (5):
Lsat_1_v5_gn_4_95001, Lsat_1_v5_gn_8_21161, Lsat_1_v5_gn_6_86400, Lsat_1_v5_gn_8_110101, Lsat_1_v5_gn_6_86420
